A KEGG organism pathway
Organism: Symmachiella dynata (Prokaryotes > Bacteria > Planctomycetota > Symmachiella)
Projected from a reference pathway through KEGG orthologs, so not all of it need apply to this organism.

[Reaction sequence 1]
1) Sulfate <=> Adenylyl sulfate. ATP + Sulfate <=> Diphosphate + Adenylyl sulfate (R00529, EC 2.7.7.4). Catalysed by sulfate adenylyltransferase: sat (Mal52_60740).
2) Adenylyl sulfate => 3'-Phosphoadenylyl sulfate. ATP + Adenylyl sulfate <=> ADP + 3'-Phosphoadenylyl sulfate (R00509, EC 2.7.1.25). Catalysed by adenylylsulfate kinase: cysC (Mal52_47200).
3) 3'-Phosphoadenylyl sulfate => Sulfite. Thioredoxin + 3'-Phosphoadenylyl sulfate <=> Thioredoxin disulfide + Sulfite + Adenosine 3',5'-bisphosphate (R02021, EC 1.8.4.8). Catalysed by phosphoadenosine phosphosulfate reductase: cysH (Mal52_11340).
4) Sulfite <=> Hydrogen sulfide. Hydrogen sulfide + 6 Oxidized ferredoxin + 3 H2O <=> Sulfite + 6 Reduced ferredoxin + 6 H+ (R00859, EC 1.8.7.1). Catalysed by sulfite reductase (ferredoxin): sir_1 (Mal52_28980).

[Reaction sequence 2]
1) L-Serine => O-Acetyl-L-serine. L-Serine + Acetyl-CoA <=> O-Acetyl-L-serine + CoA (R00586, EC 2.3.1.30). Catalysed by serine O-acetyltransferase: cysE_1 (Mal52_12390), cysE_2 (Mal52_12470), cysE_3 (Mal52_27040), cysE_4 (Mal52_38260).
2) O-Acetyl-L-serine + Hydrogen sulfide => L-Cysteine. O-Acetyl-L-serine + Hydrogen sulfide <=> L-Cysteine + Acetate (R00897, EC 2.5.1.47). Catalysed by cysteine synthase: cysK (Mal52_02470).

[Further reactions]
- 3'-Phosphoadenylyl sulfate => Adenylyl sulfate. 3'-Phosphoadenylyl sulfate + H2O <=> Adenylyl sulfate + Orthophosphate (R00508, EC 3.1.3.7). Catalysed by 3'(2'), 5'-bisphosphate nucleotidase: suhB_1 (Mal52_11330), Mal52_26170.
- O-Succinyl-L-homoserine + Hydrogen sulfide => Succinate + L-Homocysteine. O-Succinyl-L-homoserine + Hydrogen sulfide <=> L-Homocysteine + Succinate (R01288, EC 2.5.1.48). Catalysed by cystathionine gamma-synthase: metB_2 (Mal52_48190).
- Hydrogen sulfide => Polysulfide. n Hydrogen sulfide + n Quinone <=> Polysulfide + n Hydroquinone (R10152, EC 1.8.5.4). Catalysed by sulfide:quinone oxidoreductase: fccB (Mal52_12200).
- Thiosulfate => Sulfite. Thiosulfate + Cyanide ion <=> Sulfite + Thiocyanate (R01931, EC 2.8.1.1). Catalysed by thiosulfate/3-mercaptopyruvate sulfurtransferase: cysA1 (Mal52_41920).
- L-Homoserine => O-Succinyl-L-homoserine. Succinyl-CoA + L-Homoserine <=> CoA + O-Succinyl-L-homoserine (R01777, EC 2.3.1.46). Catalysed by homoserine O-acetyltransferase/O-succinyltransferase: metX (Mal52_23050).

The pathway described above: Sulfur metabolism - Symmachiella dynata
KEGG pathway sdyn00920
Class: Metabolism > Energy metabolism

[Modules complete in this genome]
- Cysteine biosynthesis, serine => cysteine (M00021)
- Assimilatory sulfate reduction, sulfate => H2S (M00176)
